Lelliottia_amnigena_S32_bc32__testmultiplegenomes_RAST_fbamodel_SEED_model (TheMEMOLab/SalmonMicrobialGenomeAtlas_SMGA): Fructose and mannose metabolism
Organism: Lelliottia amnigena
13 reactions and 14 genes.
The model file names no subsystems; reactions are grouped by the subsystem or pathway that their identifiers have in BiGG, VMH, KEGG or MetaCyc, so a group may be only a fragment of its pathway.

1. D-Fructose 1-phosphate D-glyceraldehyde-3-phosphate-lyase, EC 4.1.2.13
   D-fructose-1-phosphate ⇌ Glycerone-phosphate + D-Glyceraldehyde  (cytosol_0)
   Genes: Lelliottia_amnigena_S32_bc32__testmultiplegenomes.RAST.CDS.3736

2. L-Rhamnulose-1-phosphate lactaldehyde-lyase, EC 4.1.2.19
   L-Rhamnulose 1-phosphate ⇌ Glycerone-phosphate + L-Lactaldehyde  (cytosol_0)
   Genes: Lelliottia_amnigena_S32_bc32__testmultiplegenomes.RAST.CDS.2742

3. Protein-N(pai)-phosphohistidine:sugar N(pai)-phosphotransferase, EC 2.7.1.69
   L-Sorbose + Protein N-pros-phosphohistidine ⇌ L-Sorbose 1P + Protein histidine  (cytosol_0)
   Genes: Lelliottia_amnigena_S32_bc32__testmultiplegenomes.RAST.CDS.5132

4. ATP:D-fructose-1-phosphate 6-phosphotransferase, EC 2.7.1.56
   ATP + D-fructose-1-phosphate → ADP + H+ + D-fructose-1,6-bisphosphate  (cytosol_0)
   Genes: Lelliottia_amnigena_S32_bc32__testmultiplegenomes.RAST.CDS.4570

5. GDP-L-fucose:NADP+ 4-oxidoreductase (3,5-epimerizing), EC 1.1.1.271
   NADP + GDP-L-fucose ⇌ NADPH + H+ + GDP-4-dehydro-D-rhamnose  (cytosol_0)
   Genes: Lelliottia_amnigena_S32_bc32__testmultiplegenomes.RAST.CDS.4724

6. L-Rhamnose ketol-isomerase, EC 5.3.1.14
   L-Rhamnose ⇌ L-Rhamnulose  (cytosol_0)
   Genes: Lelliottia_amnigena_S32_bc32__testmultiplegenomes.RAST.CDS.2743

7. ATP:L-rhamnulose 1-phosphotransferase, EC 2.7.1.5
   ATP + L-Rhamnulose → ADP + H+ + L-Rhamnulose 1-phosphate  (cytosol_0)
   Genes: Lelliottia_amnigena_S32_bc32__testmultiplegenomes.RAST.CDS.2744

8. L-Rhamnose ketol-isomerase, EC 5.3.1.14
   beta-L-Rhamnose ⇌ L-Rhamnulose  (cytosol_0)
   Genes: Lelliottia_amnigena_S32_bc32__testmultiplegenomes.RAST.CDS.2743

9. L-Rhamnose ketol-isomerase, EC 5.3.1.14
   alpha-L-Rhamnose ⇌ L-Rhamnulose  (cytosol_0)
   Genes: Lelliottia_amnigena_S32_bc32__testmultiplegenomes.RAST.CDS.2743

10. D-Mannose 6-phosphate 1,6-phosphomutase, EC 5.4.2.8
   D-mannose-6-phosphate ⇌ D-Mannose1-phosphate  (cytosol_0)
   Genes: Lelliottia_amnigena_S32_bc32__testmultiplegenomes.RAST.CDS.4731

11. GDP mannose mannophosphohydrolase, EC 3.6.1.-, 3.6.1.21
   H2O + GDP-mannose ⇌ 2 H+ + GMP + D-Mannose1-phosphate  (cytosol_0)
   Genes: Lelliottia_amnigena_S32_bc32__testmultiplegenomes.RAST.CDS.4341 or Lelliottia_amnigena_S32_bc32__testmultiplegenomes.RAST.CDS.4340

12. GDP:D-mannose-1-phosphate guanylyltransferase, EC 2.7.7.22
   GDP + D-Mannose1-phosphate → Phosphate + GDP-mannose  (cytosol_0)
   Genes: Lelliottia_amnigena_S32_bc32__testmultiplegenomes.RAST.CDS.4730 or Lelliottia_amnigena_S32_bc32__testmultiplegenomes.RAST.CDS.4729

13. GDP mannose 4 6 hydro lyase GDP 4 dehydro 6 deoxy D mannose forming, EC 4.2.1.47
   GDP-mannose → H2O + GDP-4-dehydro-D-rhamnose  (cytosol_0)
   Genes: Lelliottia_amnigena_S32_bc32__testmultiplegenomes.RAST.CDS.4722 or Lelliottia_amnigena_S32_bc32__testmultiplegenomes.RAST.CDS.4723